Organism: Arachis hypogaea. Proteins placed by automatic annotation (unreviewed entries).

Member: peptidylprolyl isomerase (EC 5.2.1.8). Genes: Ahy_B05g079692 (A0A444ZAN9)
  [protein]-peptidylproline (omega=180) = [protein]-peptidylproline (omega=0) [RHEA:16237]
Member: non-specific serine/threonine protein kinase (EC 2.7.11.1). Genes: Ahy_B01g054958 (A0A445AUQ3)
  L-seryl-[protein] + ATP = O-phospho-L-seryl-[protein] + ADP + H(+) [RHEA:17989]
  L-threonyl-[protein] + ATP = O-phospho-L-threonyl-[protein] + ADP + H(+) [RHEA:46608]
Member: non-specific serine/threonine protein kinase (EC 2.7.11.1). Genes: A0A290GIE9, Ahy_A01g001671 (A0A445EPH1)
  L-threonyl-[protein] + ATP = O-phospho-L-threonyl-[protein] + ADP + H(+) [RHEA:46608]
  L-seryl-[protein] + ATP = O-phospho-L-seryl-[protein] + ADP + H(+) [RHEA:17989]
Other members. Genes: A0A290GKI1, Ahy_Scaffold9g108584 (A0A444WMU0), Ahy_Scaffold6g107931 (A0A444WNY5), Ahy_Scaffold6g108124 (A0A444WPE1), Ahy_Scaffold6g107932 (A0A444WPP2), Ahy_Scaffold2g107646 (A0A444WQI5), Ahy_Scaffold2g107657 (A0A444WQI7), Ahy_Scaffold1g106622 (A0A444WQU2), Ahy_Scaffold1g106753 (A0A444WRV9), Ahy_Scaffold1g106861 (A0A444WSP0), Ahy_Scaffold1g106941 (A0A444WTJ5), Ahy_Scaffold1g106978 (A0A444WTX0), Ahy_Scaffold1g107001 (A0A444WU00), Ahy_Scaffold1g107012 (A0A444WU13), Ahy_Scaffold1g107147 (A0A444WUR6), Ahy_Scaffold1g107323 (A0A444WVB6), Ahy_Scaffold1g107433 (A0A444WVW4), Ahy_Scaffold1g107421 (A0A444WVX2), Ahy_Scaffold1g107528 (A0A444WW05), Ahy_Scaffold1g107497 (A0A444WW34), Ahy_B10g100313 (A0A444WWA8), Ahy_B10g100494 (A0A444WWW5), Ahy_B10g100572 (A0A444WX51), Ahy_B10g100874 (A0A444WXY3), Ahy_B10g100897 (A0A444WY28), Ahy_B10g101224 (A0A444WYV6), Ahy_B10g101221 (A0A444WZ26), Ahy_B10g101247 (A0A444WZ57), Ahy_B10g101586 (A0A444WZZ0), Ahy_B10g102520 (A0A444X222), Ahy_B10g103278 (A0A444X3I0), Ahy_B10g104116 (A0A444X4Q3), Ahy_B10g104362 (A0A444X5A5), Ahy_B10g104480 (A0A444X5M0), Ahy_B10g104450 (A0A444X5S7), Ahy_B10g104615 (A0A444X609), Ahy_B10g105862 (A0A444X914), Ahy_B10g105864 (A0A444X939), Ahy_B10g106021 (A0A444X9M3), Ahy_B10g106187 (A0A444X9Z3), Ahy_B10g106254 (A0A444XA71), Ahy_B10g106372 (A0A444XAM0), Ahy_B10g106570 (A0A444XB85), Ahy_B09g094806 (A0A444XC79), Ahy_B09g094807 (A0A444XC87), Ahy_B09g094808 (A0A444XCA3), Ahy_B09g094750 (A0A444XCD4), Ahy_B09g095865 (A0A444XGS8), Ahy_A09g045544 (A0A444XH03), Ahy_B09g096274 (A0A444XJI6), Ahy_B09g096585 (A0A444XLN9), Ahy_B09g097147 (A0A444XNU3), Ahy_B09g097679 (A0A444XQ63), Ahy_B09g098438 (A0A444XR78), Ahy_B09g098890 (A0A444XSE2), Ahy_B09g100071 (A0A444XVR6), Ahy_B08g089612 (A0A444XYA9), Ahy_B08g090038 (A0A444XZH1), Ahy_B08g090722 (A0A444Y0H5), Ahy_B08g090957 (A0A444Y103), Ahy_B08g093350 (A0A444Y5Z4), Ahy_B08g093512 (A0A444Y6B6), Ahy_B08g093831 (A0A444Y713), Ahy_B08g093832 (A0A444Y717), Ahy_B08g093984 (A0A444Y7T4), Ahy_B08g094165 (A0A444Y809), Ahy_B08g094185 (A0A444Y832), Ahy_B08g094286 (A0A444Y8P9), Ahy_B08g094419 (A0A444Y949), Ahy_B07g086257 (A0A444Y9G2), Ahy_B07g086471 (A0A444Y9S2), Ahy_B07g086997 (A0A444YB11), Ahy_B07g087175 (A0A444YBE3), Ahy_B07g087274 (A0A444YBN3), Ahy_B07g087344 (A0A444YBV2), Ahy_B07g087707 (A0A444YCS8), Ahy_B07g088029 (A0A444YDH9), Ahy_B07g088042 (A0A444YDI7), Ahy_B07g088219 (A0A444YDZ2), Ahy_B07g088930 (A0A444YFY3), Ahy_B06g080102 (A0A444YH60), Ahy_B06g080132 (A0A444YHA1), Ahy_B06g080544 (A0A444YIF4), Ahy_B06g081366 (A0A444YKY6), Ahy_B06g081466 (A0A444YLE1), Ahy_B06g081520 (A0A444YLE5), Ahy_B06g081548 (A0A444YLG8), Ahy_B06g081550 (A0A444YLL3), Ahy_B06g081722 (A0A444YLQ4), Ahy_B06g081724 (A0A444YLS8), Ahy_B06g081783 (A0A444YLX5), Ahy_B06g081754 (A0A444YLX8), Ahy_B06g083332 (A0A444YPT5), Ahy_B06g083776 (A0A444YQM4), Ahy_B06g085124 (A0A444YTK8), Ahy_B06g085159 (A0A444YTQ5), Ahy_B06g085320 (A0A444YU50), Ahy_B06g085363 (A0A444YUA3), Ahy_B06g085694 (A0A444YVB0), Ahy_B06g085903 (A0A444YVZ5), Ahy_B05g073860 (A0A444YX88), Ahy_B05g073949 (A0A444YXH9), Ahy_B05g075560 (A0A444Z1T5), Ahy_B05g075988 (A0A444Z2B9), Ahy_B05g076132 (A0A444Z2Q2), Ahy_B05g078296 (A0A444Z6R4), Ahy_B05g078768 (A0A444Z7X7), Ahy_B05g079157 (A0A444Z927), Ahy_B05g079334 (A0A444Z9K7), Ahy_B05g079477 (A0A444Z9X6), Ahy_B05g079493 (A0A444Z9Z7), Ahy_B05g079657 (A0A444ZAI8), Ahy_B05g079690 (A0A444ZAL0), Ahy_B05g079679 (A0A444ZAL9), Ahy_B05g079715 (A0A444ZAP4), Ahy_B04g069670 (A0A444ZD70), Ahy_B04g069702 (A0A444ZDA2), Ahy_B04g069960 (A0A444ZDZ8), Ahy_B04g069951 (A0A444ZE51), Ahy_B04g070672 (A0A444ZI88), Ahy_B04g070697 (A0A444ZIH7), Ahy_B04g070876 (A0A444ZJD0), Ahy_B04g071559 (A0A444ZL16), Ahy_B04g072081 (A0A444ZMB5), Ahy_B04g072067 (A0A444ZMJ7), Ahy_B04g072207 (A0A444ZMP9), Ahy_B04g072203 (A0A444ZMR5), Ahy_B04g072335 (A0A444ZMZ0), Ahy_B04g072450 (A0A444ZN07), Ahy_B04g073341 (A0A444ZQA6), Ahy_B04g073432 (A0A444ZQH3), Ahy_B03g061673 (A0A444ZRQ9), Ahy_B03g061829 (A0A444ZS88), Ahy_B03g062033 (A0A444ZT46), Ahy_B03g062132 (A0A444ZT47), Ahy_B03g062259 (A0A444ZTP4), Ahy_B03g062329 (A0A444ZTR5), Ahy_B03g062290 (A0A444ZTT2), Ahy_B03g062454 (A0A444ZU58), Ahy_B03g062833 (A0A444ZVG1), Ahy_B03g062952 (A0A444ZVZ4), Ahy_B03g063042 (A0A444ZW67), Ahy_B03g063223 (A0A444ZWI1), Ahy_B03g063358 (A0A444ZX10), Ahy_B03g063361 (A0A444ZX47), Ahy_B03g063621 (A0A444ZXL9), Ahy_B03g063609 (A0A444ZXR7), Ahy_B03g063681 (A0A444ZXV6), Ahy_B03g063707 (A0A444ZXX8), Ahy_B03g064200 (A0A444ZYX5), Ahy_B03g065075 (A0A445A0Q5), Ahy_B03g065197 (A0A445A134), Ahy_B03g065203 (A0A445A155), Ahy_B03g065457 (A0A445A1N4), Ahy_B03g066020 (A0A445A2W4), Ahy_B03g066048 (A0A445A364), Ahy_B03g066853 (A0A445A546), Ahy_B03g067040 (A0A445A5I7), Ahy_B03g067238 (A0A445A673), Ahy_B03g067235 (A0A445A680), Ahy_B03g067819 (A0A445A7T2), Ahy_B03g067865 (A0A445A800), Ahy_B03g067822 (A0A445A832), Ahy_B03g068111 (A0A445A8N7), Ahy_A03g016581 (A0A445A8T8), Ahy_B03g068166 (A0A445A942), Ahy_B03g068252 (A0A445A953), Ahy_B03g068389 (A0A445A9I4), Ahy_B03g068392 (A0A445A9J1), Ahy_B03g068429 (A0A445A9S5), Ahy_B03g068476 (A0A445A9V3), Ahy_B03g068454 (A0A445AA14), Ahy_B03g068609 (A0A445AA85), Ahy_B02g057285 (A0A445ABD0), Ahy_B02g057287 (A0A445ABD5), Ahy_B02g057574 (A0A445ACR9), Ahy_B02g057842 (A0A445ACW0), Ahy_B02g057858 (A0A445AD01), Ahy_B02g057854 (A0A445AD28), Ahy_B02g057845 (A0A445AD52), Ahy_B02g057852 (A0A445ADB2), Ahy_B02g058465 (A0A445AEP2), Ahy_B02g058623 (A0A445AEZ9), Ahy_B02g058908 (A0A445AFR9), Ahy_B02g059455 (A0A445AGV9), Ahy_B02g060512 (A0A445AIN8), Ahy_B02g060641 (A0A445AJ37), Ahy_B02g061510 (A0A445AL54), Ahy_B01g051516 (A0A445AM25), Ahy_B01g051577 (A0A445AMA6), Ahy_B01g051646 (A0A445AMK8), Ahy_B01g051731 (A0A445AMM7), Ahy_B01g051849 (A0A445AN58), Ahy_B01g052024 (A0A445AND1), Ahy_B01g052063 (A0A445ANG2), Ahy_B01g052546 (A0A445APW0), Ahy_B01g053015 (A0A445AQW3), Ahy_B01g053067 (A0A445AR56), Ahy_B01g054235 (A0A445ATJ9), Ahy_B01g054434 (A0A445ATU2), Ahy_B01g054779 (A0A445AUE3), Ahy_B01g054894 (A0A445AUF8), Ahy_B01g055067 (A0A445AUZ1), Ahy_B01g056215 (A0A445AYE3), Ahy_A10g046902 (A0A445B0Y7), Ahy_A10g047014 (A0A445B1C0), Ahy_A10g047049 (A0A445B1D1), Ahy_A10g047085 (A0A445B1K8), Ahy_A10g047229 (A0A445B212), Ahy_A10g047398 (A0A445B2I0), Ahy_A10g047396 (A0A445B2J1), Ahy_A10g048266 (A0A445B4P4), Ahy_A10g048323 (A0A445B4U3), Ahy_A10g048400 (A0A445B522), Ahy_A10g048428 (A0A445B545), Ahy_A10g048548 (A0A445B5D6), Ahy_A10g048714 (A0A445B5Q0), Ahy_A10g049149 (A0A445B6K5), Ahy_A10g049959 (A0A445B8A3), Ahy_A10g050576 (A0A445B9S8), Ahy_A10g050819 (A0A445BAI0), Ahy_A10g050841 (A0A445BAM3), Ahy_A10g050844 (A0A445BAP0), Ahy_A10g050956 (A0A445BAZ1), Ahy_A10g051073 (A0A445BBF3), Ahy_A10g051253 (A0A445BC69), Ahy_A10g051302 (A0A445BCD8), Ahy_A09g041412 (A0A445BCP4), Ahy_A09g041477 (A0A445BCW0), Ahy_A09g042222 (A0A445BF57), Ahy_A09g042290 (A0A445BFD9), Ahy_A09g042292 (A0A445BFE9), Ahy_A09g042501 (A0A445BG91), Ahy_A09g042846 (A0A445BH26), Ahy_A09g043524 (A0A445BIH3), Ahy_A09g043788 (A0A445BJ02), Ahy_A09g043883 (A0A445BJ61), Ahy_A09g044589 (A0A445BKE0), Ahy_A09g044794 (A0A445BKS2), Ahy_A09g045367 (A0A445BM76), Ahy_A09g045466 (A0A445BME1), Ahy_A09g045836 (A0A445BN94), Ahy_A09g046561 (A0A445BQ49), Ahy_A09g046621 (A0A445BQF8), Ahy_A08g037765 (A0A445BRV0), Ahy_A08g038006 (A0A445BSC1), Ahy_A08g038706 (A0A445BUB4), Ahy_A08g038836 (A0A445BUJ1), Ahy_A08g039031 (A0A445BV29), Ahy_A08g039186 (A0A445BVJ3), Ahy_A08g039060 (A0A445BVK9), Ahy_A08g039207 (A0A445BVL7), Ahy_A08g039558 (A0A445BWL7), Ahy_A08g039559 (A0A445BWM5), Ahy_A08g039783 (A0A445BX93), Ahy_A08g040526 (A0A445C050), Ahy_A08g040767 (A0A445C0C4), Ahy_A08g041101 (A0A445C1M6), Ahy_A08g041249 (A0A445C237), Ahy_A07g031005 (A0A445C2J0), Ahy_A07g031054 (A0A445C2N4), Ahy_A07g031418 (A0A445C3S8), Ahy_A07g031684 (A0A445C4V4), Ahy_A07g031826 (A0A445C542), Ahy_A07g031838 (A0A445C581), Ahy_A07g031827 (A0A445C5A1), Ahy_A07g032091 (A0A445C5Y0), Ahy_A07g032250 (A0A445C6H0), Ahy_A07g032472 (A0A445C6Y4), Ahy_A07g032443 (A0A445C719), Ahy_A07g032586 (A0A445C7D8), Ahy_A07g032681 (A0A445C7F0), Ahy_A07g032800 (A0A445C7U5), Ahy_A07g033150 (A0A445C8E1), Ahy_A07g033264 (A0A445C8T1), Ahy_A07g033359 (A0A445C9A1), Ahy_A07g034062 (A0A445CAY9), Ahy_A07g034104 (A0A445CAZ9), Ahy_A07g034162 (A0A445CB31), Ahy_A02g010090 (A0A445CBP8), Ahy_A07g034888 (A0A445CD11), Ahy_A07g035835 (A0A445CEH8), Ahy_A07g036036 (A0A445CF20), Ahy_A07g036446 (A0A445CG73), Ahy_A07g036465 (A0A445CG91), Ahy_A07g036625 (A0A445CGK8), Ahy_A06g026590 (A0A445CL39), Ahy_A06g026615 (A0A445CL44), Ahy_A06g026623 (A0A445CL54), Ahy_A06g027012 (A0A445CMC2), Ahy_A06g027038 (A0A445CMF8), Ahy_A06g027609 (A0A445CPB5), Ahy_A06g027669 (A0A445CPE7), Ahy_A06g027715 (A0A445CPI8), Ahy_A06g027707 (A0A445CPK3), Ahy_A06g027771 (A0A445CPQ8), Ahy_A06g030056 (A0A445CV18), Ahy_A06g030185 (A0A445CVG3), Ahy_A06g030226 (A0A445CVM2), Ahy_A06g030565 (A0A445CWN0), Ahy_A06g030729 (A0A445CX32), Ahy_A05g021866 (A0A445CYR2), Ahy_A05g021948 (A0A445CZ52), Ahy_A05g022385 (A0A445D0I2), Ahy_A05g022400 (A0A445D0L7), Ahy_A05g022464 (A0A445D0Q3), Ahy_A05g022729 (A0A445D1F6), Ahy_A05g023205 (A0A445D384), Ahy_A05g024831 (A0A445D6T3), Ahy_A05g025305 (A0A445D8B7), Ahy_A04g017722 (A0A445DBV2), Ahy_A04g018120 (A0A445DCW6), Ahy_A04g018115 (A0A445DCX1), Ahy_A04g018193 (A0A445DD44), Ahy_A04g018208 (A0A445DD52), Ahy_A04g018233 (A0A445DD58), Ahy_A04g018670 (A0A445DE85), Ahy_A04g019817 (A0A445DGL9), Ahy_A04g019993 (A0A445DGY1), Ahy_A04g021034 (A0A445DJ57), Ahy_A04g021466 (A0A445DKE6), Ahy_A03g010179 (A0A445DLC0), Ahy_A03g010371 (A0A445DLX6), Ahy_A03g010606 (A0A445DMV4), Ahy_A03g010630 (A0A445DMZ3), Ahy_A03g010665 (A0A445DN40), Ahy_A03g011165 (A0A445DPU8), Ahy_A03g011282 (A0A445DQA4), Ahy_A03g011365 (A0A445DQH6), Ahy_A03g011576 (A0A445DR53), Ahy_A03g011849 (A0A445DRW8), Ahy_A03g011852 (A0A445DS13), Ahy_A03g012104 (A0A445DSK1), Ahy_A03g012095 (A0A445DSK2), Ahy_A03g012136 (A0A445DSK7), Ahy_A03g012160 (A0A445DSN4), Ahy_A03g012660 (A0A445DTU8), Ahy_A03g013539 (A0A445DVL4), Ahy_A03g013634 (A0A445DVW2), Ahy_A03g013639 (A0A445DVW5), Ahy_A03g013890 (A0A445DWD2), Ahy_A03g014423 (A0A445DXL9), Ahy_A03g014405 (A0A445DXN3), Ahy_A03g015284 (A0A445E098), Ahy_A03g015478 (A0A445E0G5), Ahy_A03g015783 (A0A445E1A2), Ahy_A03g015793 (A0A445E1G8), Ahy_A03g016288 (A0A445E2T2), Ahy_A03g016475 (A0A445E3D9), Ahy_A03g016539 (A0A445E3R7), Ahy_A03g016665 (A0A445E3Y9), Ahy_A03g016747 (A0A445E482), Ahy_A03g016750 (A0A445E4A1), Ahy_A03g016788 (A0A445E4A7), Ahy_A03g016834 (A0A445E4F3), Ahy_A03g016811 (A0A445E4N6), Ahy_A02g005059 (A0A445E5M6), Ahy_A02g005097 (A0A445E5T2), Ahy_A02g005948 (A0A445E8F4), Ahy_A02g005992 (A0A445E8I8), Ahy_A02g006465 (A0A445E9R7), Ahy_A02g007247 (A0A445EBX7), Ahy_A02g007397 (A0A445ECN8), Ahy_A02g007546 (A0A445ECR3), Ahy_A02g009089 (A0A445EFT6), Ahy_A02g009585 (A0A445EHH0), Ahy_A02g010046 (A0A445EIW3), Ahy_A02g010048 (A0A445EIX3), Ahy_A01g000642 (A0A445EKZ4), Ahy_A01g001530 (A0A445ENM3), Ahy_A01g001691 (A0A445EP38), Ahy_A01g002305 (A0A445EQS6), Ahy_A01g003407 (A0A445ESW3), Ahy_A01g003460 (A0A445ET07), Ahy_A01g003763 (A0A445ETU2), Ahy_A01g004106 (A0A445EUU4), Ahy_A01g004222 (A0A445EV78), Ahy_A01g004282 (A0A445EVD3), Ahy_A01g004351 (A0A445EVU9), Ahy_A01g004378 (A0A445EVX7), Ahy_A01g004399 (A0A445EW02), Ahy_A01g004495 (A0A445EW76), Ahy_A01g004553 (A0A445EWE3), Ahy_A01g004810 (A0A445EX64), Ahy_A01g004859 (A0A445EXC6)

Pathway: protein ubiquitination (protein modification) in Arachis hypogaea.
